1,4-dihydroxy-2-naphthoate biosynthesis in Pelagibaculum spongiae

Class: Quinol/quinone metabolism. Proteins placed by automatic annotation (unreviewed entries).

Sub-pathway: 1,4-dihydroxy-2-naphthoate from chorismate
Step 1 of 7: isochorismate synthase (EC 5.4.4.2). Genes: menF (DC094_13160, A0A2V1H0R0)
  chorismate = isochorismate [RHEA:18985]
Step 2 of 7: 2-succinyl-5-enolpyruvyl-6-hydroxy-3-cyclohexene-1-carboxylic-acid synthase (EC 2.2.1.9). Genes: menD (DC094_13165, A0A2V1GV74)
  isochorismate + 2-oxoglutarate + H(+) = 5-enolpyruvoyl-6-hydroxy-2-succinyl-cyclohex-3-ene-1-carboxylate + CO2 [RHEA:25593]
Step 3 of 7: 2-succinyl-6-hydroxy-2,4-cyclohexadiene-1-carboxylate synthase (EC 4.2.99.20). Genes: menH (DC094_13170, A0A2V1GSH5)
  5-enolpyruvoyl-6-hydroxy-2-succinyl-cyclohex-3-ene-1-carboxylate = (1R,6R)-6-hydroxy-2-succinyl-cyclohexa-2,4-diene-1-carboxylate + pyruvate [RHEA:25597]
Step 6 of 7: 1,4-dihydroxy-2-naphthoyl-CoA synthase (EC 4.1.3.36). Genes: menB (DC094_13175, A0A2V1GZM4)
  2-succinylbenzoyl-CoA + H(+) = 1,4-dihydroxy-2-naphthoyl-CoA + H2O [RHEA:26562]
